Dimethylallyl diphosphate biosynthesis in Methylocystis heyeri

Class: Isoprenoid biosynthesis. Proteins placed by automatic annotation (unreviewed entries).

Sub-pathway: dimethylallyl diphosphate from (2E)-4-hydroxy-3-methylbutenyl diphosphate
Step 1 of 1: 4-hydroxy-3-methylbut-2-enyl diphosphate reductase (EC 1.17.7.4). Genes: ispH (H2LOC_009860, A0A6B8KLD6)
  dimethylallyl diphosphate + 2 oxidized [2Fe-2S]-[ferredoxin] + H2O = (2E)-4-hydroxy-3-methylbut-2-enyl diphosphate + 2 reduced [2Fe-2S]-[ferredoxin] + 2 H(+) [RHEA:24825]
  isopentenyl diphosphate + 2 oxidized [2Fe-2S]-[ferredoxin] + H2O = (2E)-4-hydroxy-3-methylbut-2-enyl diphosphate + 2 reduced [2Fe-2S]-[ferredoxin] + 2 H(+) [RHEA:24488]
